Riboflavin metabolism - Streptomyces solicathayae
KEGG pathway ssli00740
Organism: Streptomyces solicathayae (Prokaryotes > Bacteria > Actinomycetota > Streptomyces)
The steps and any description are KEGG's general ones. This genome's genes are matched to them by orthology.
Only part of this genome's gene assignments is listed here.
Class: Metabolism > Metabolism of cofactors and vitamins

Reactions:
GTP => 2,5-Diamino-6-(5-phospho-D-ribosylamino)pyrimidin-4(3H)-one. GTP + 4 H2O <=> Formate + 2,5-Diamino-6-(5-phospho-D-ribosylamino)pyrimidin-4(3H)-one + 2 Orthophosphate (R00425, EC 3.5.4.25). Catalysed by 3,4-dihydroxy 2-butanone 4-phosphate synthase / GTP cyclohydrolase II: R2D22_30895.
2,5-Diamino-6-(5-phospho-D-ribosylamino)pyrimidin-4(3H)-one => 5-Amino-6-(5'-phosphoribosylamino)uracil. 2,5-Diamino-6-(5-phospho-D-ribosylamino)pyrimidin-4(3H)-one + H2O <=> 5-Amino-6-(5'-phosphoribosylamino)uracil + Ammonia (R03459, EC 3.5.4.26). Catalysed by diaminohydroxyphosphoribosylaminopyrimidine deaminase / 5-amino-6-(5-phosphoribosylamino)uracil reductase: ribD (R2D22_30880).
5-Amino-6-(5'-phosphoribosylamino)uracil => 5-Amino-6-(5'-phospho-D-ribitylamino)uracil. 5-Amino-6-(5'-phospho-D-ribitylamino)uracil + NADP+ <=> 5-Amino-6-(5'-phosphoribosylamino)uracil + NADPH + H+ (R03458, EC 1.1.1.193). Catalysed by diaminohydroxyphosphoribosylaminopyrimidine deaminase / 5-amino-6-(5-phosphoribosylamino)uracil reductase: ribD.
D-Ribulose 5-phosphate => L-3,4-Dihydroxybutan-2-one 4-phosphate. D-Ribulose 5-phosphate <=> L-3,4-Dihydroxybutan-2-one 4-phosphate + Formate (R07281, EC 4.1.99.12). Catalysed by 3,4-dihydroxy 2-butanone 4-phosphate synthase / GTP cyclohydrolase II: R2D22_30895.
5-Amino-6-(1-D-ribitylamino)uracil + L-3,4-Dihydroxybutan-2-one 4-phosphate => 6,7-Dimethyl-8-(D-ribityl)lumazine. 5-Amino-6-(1-D-ribitylamino)uracil + L-3,4-Dihydroxybutan-2-one 4-phosphate <=> 6,7-Dimethyl-8-(D-ribityl)lumazine + 2 H2O + Orthophosphate (R04457, EC 2.5.1.78). Catalysed by 6,7-dimethyl-8-ribityllumazine synthase: ribH (R2D22_30900).
